One subsystem of AGORA2 Ralstonia insidiosa FC1138, a genome-scale metabolic model of Ralstonia insidiosa FC1138, version 2.01: 9 reactions and 7 genes.

reaction | equation | compartment | EC | gene rule | PMID
Ferrochelatase, Cytosol | Fe2+ + Protoporphyrin -> 2 H+ + Protoheme | cytosol | - | ACS15_RS13735 | -
Heme O synthase | Farnesyl diphosphate + H2O + Protoheme -> Heme O + Diphosphate | cytosol | 2.5.1.- | ACS15_RS01620 | -
glutamate-1-semialdehyde aminotransferase | L-Glutamate 1-semialdehyde <-> 5-Amino-4-oxopentanoate | cytosol | 5.4.3.8 | ACS15_RS03520 | -
Porphobilinogen Synthase | 2 5-Amino-4-oxopentanoate -> 2 H2O + H+ + Porphobilinogen | cytosol | 4.2.1.24 | ACS15_RS15965 | -
Hydroxymethylbilane Synthase | H2O + 4 Porphobilinogen -> Hydroxymethylbilane + 4 Ammonium | cytosol | 2.5.1.61, 4.3.1.8 | - | -
Uroporphyrinogen-Iii Synthase | Hydroxymethylbilane -> H2O + Uroporphyrinogen III | cytosol | 4.2.1.75 | ACS15_RS12315 | -
Uroporphyrinogen Decarboxylase (Uroporphyrinogen Iii) | 4 H+ + Uroporphyrinogen III -> 4 CO2 + Coproporphyrinogen III | cytosol | 4.1.1.37 | ACS15_RS17120 | -
Coproporphyrinogen Oxidase (O2 Required) | Coproporphyrinogen III + 2 H+ + O2 -> 2 CO2 + 2 H2O + Protoporphyrinogen IX | cytosol | 1.3.3.3 | ACS15_RS04760 | -
uroporphyrinogen decarboxylase (uroporphyrinogen I) | UroporphyrinogenI + 4 H+ -> 4 CO2 + Coproporphyrinogen I | cytosol | 4.1.1.37 | ACS15_RS17120 | -

Subsystem: Heme synthesis